Propanoate degradation in Tepidicella xavieri

Class: Organic acid metabolism. Proteins placed by automatic annotation (unreviewed entries).

Member: aconitate hydratase (EC 4.2.1.3); 2-methylisocitrate dehydratase (EC 4.2.1.99). Genes: DFR43_10966 (A0A4R6U9J4)
  citrate = D-threo-isocitrate [RHEA:10336]
  (2S,3R)-3-hydroxybutane-1,2,3-tricarboxylate = 2-methyl-cis-aconitate + H2O [RHEA:17941]
